MapMan bin: Lipid metabolism > fatty acid biosynthesis > acetyl-CoA carboxylation > polymeric acetyl-CoA carboxylase complex > BC-BCCP-BADC subcomplex > biotin carboxyl carrier subunit (BCCP)
Species: Trifolium pratense
Database: MapMan bin assignment (PLAZA 5.0)
Identifier: 5.1.3.2.3.2
Parent bin: Lipid metabolism > fatty acid biosynthesis > acetyl-CoA carboxylation > polymeric acetyl-CoA carboxylase complex > BC-BCCP-BADC subcomplex

Genes assigned to this bin (3):
- TPR.G10001
- TPR.G33459
- TPR.G33900
